Peaxi162Scf00384g00066 targets
Petunia axillaris, PlantRegMap

Method: promoter scan with the factor's binding motif, no further support

Genes with the motif in their promoter (495):
Peaxi162Scf00000g00412, Peaxi162Scf00000g00649, Peaxi162Scf00001g00252, Peaxi162Scf00001g00569, Peaxi162Scf00002g00172, Peaxi162Scf00003g00013, Peaxi162Scf00003g00218, Peaxi162Scf00003g03239, Peaxi162Scf00003g05317, Peaxi162Scf00003g05363, Peaxi162Scf00003t00284, Peaxi162Scf00004g00318, Peaxi162Scf00004g02916, Peaxi162Scf00004g03812, Peaxi162Scf00006g00507, Peaxi162Scf00006g01510, Peaxi162Scf00007g00429, Peaxi162Scf00008g02124, Peaxi162Scf00008g03911, Peaxi162Scf00009g00025, Peaxi162Scf00009g00082, Peaxi162Scf00010g00517, Peaxi162Scf00011g00029, Peaxi162Scf00011g00636, Peaxi162Scf00011g00742,
Peaxi162Scf00011g00941, Peaxi162Scf00012g01926, Peaxi162Scf00013g00627, Peaxi162Scf00013t00251, Peaxi162Scf00014g01720, Peaxi162Scf00014g02419, Peaxi162Scf00015g00726, Peaxi162Scf00015g02018, Peaxi162Scf00015g02216, Peaxi162Scf00016g00034, Peaxi162Scf00016g00829, Peaxi162Scf00016g01230, Peaxi162Scf00016g01825, Peaxi162Scf00016g01956, Peaxi162Scf00016g03342, Peaxi162Scf00017g00272, Peaxi162Scf00017g02823, Peaxi162Scf00017g02835, Peaxi162Scf00019g00033, Peaxi162Scf00020g00814, Peaxi162Scf00020g01226, Peaxi162Scf00020g02337, Peaxi162Scf00020t00171, Peaxi162Scf00022g00278, Peaxi162Scf00023g00818,
Peaxi162Scf00025g02322, Peaxi162Scf00025g02432, Peaxi162Scf00026g00225, Peaxi162Scf00026g00910, Peaxi162Scf00027g00311, Peaxi162Scf00027t00331, Peaxi162Scf00029g02519, Peaxi162Scf00029g03213, Peaxi162Scf00030g00133, Peaxi162Scf00030g01515, Peaxi162Scf00032g00413, Peaxi162Scf00033g00307, Peaxi162Scf00034g02725, Peaxi162Scf00035g02522, Peaxi162Scf00036g00133, Peaxi162Scf00036g01918, Peaxi162Scf00036g02124, Peaxi162Scf00037g00925, Peaxi162Scf00038g00265, Peaxi162Scf00038g00918, Peaxi162Scf00038g00920, Peaxi162Scf00038g01624, Peaxi162Scf00038g02535, Peaxi162Scf00039g00072, Peaxi162Scf00044g01116,
Peaxi162Scf00045g00131, Peaxi162Scf00045g00328, Peaxi162Scf00045g00729, Peaxi162Scf00045g01340, Peaxi162Scf00045g01530, Peaxi162Scf00047g01818, Peaxi162Scf00047g02028, Peaxi162Scf00049g02514, Peaxi162Scf00050g00131, Peaxi162Scf00054g00047, Peaxi162Scf00056g00021, Peaxi162Scf00056g00316, Peaxi162Scf00057g02218, Peaxi162Scf00058g01218, Peaxi162Scf00058g02912, Peaxi162Scf00060g00711, Peaxi162Scf00061g00104, Peaxi162Scf00062g00616, Peaxi162Scf00062g00921, Peaxi162Scf00063g00411, Peaxi162Scf00063g00412, Peaxi162Scf00064g00017, Peaxi162Scf00064g00123, Peaxi162Scf00064g00139, Peaxi162Scf00064g01133,
Peaxi162Scf00064t00191, Peaxi162Scf00065g00041, Peaxi162Scf00066g02124, Peaxi162Scf00067g00118, Peaxi162Scf00067g00252, Peaxi162Scf00068g02515, Peaxi162Scf00071g00017, Peaxi162Scf00071g00141, Peaxi162Scf00071g00258, Peaxi162Scf00071g00429, Peaxi162Scf00072g00021, Peaxi162Scf00073g00720, Peaxi162Scf00073g01826, Peaxi162Scf00074g00932, Peaxi162Scf00074g01735, Peaxi162Scf00075g00617, Peaxi162Scf00076g00325, Peaxi162Scf00076g00527, Peaxi162Scf00076g00532, Peaxi162Scf00076g01048, Peaxi162Scf00076g01055, Peaxi162Scf00078g00038, Peaxi162Scf00078g00352, Peaxi162Scf00080g00519, Peaxi162Scf00084g00314,
Peaxi162Scf00084g00915, Peaxi162Scf00085g01816, Peaxi162Scf00086t00131, Peaxi162Scf00088g00077, Peaxi162Scf00088g01023, Peaxi162Scf00088g01619, Peaxi162Scf00089g00627, Peaxi162Scf00089g01428, Peaxi162Scf00089g01810, Peaxi162Scf00091g00169, Peaxi162Scf00094g00116, Peaxi162Scf00098g00815, Peaxi162Scf00099g00127, Peaxi162Scf00102g00133, Peaxi162Scf00102g00638, Peaxi162Scf00102g00927, Peaxi162Scf00102g01343, Peaxi162Scf00102g01739, Peaxi162Scf00103t00161, Peaxi162Scf00105g00099, Peaxi162Scf00105g01225, Peaxi162Scf00108g01317, Peaxi162Scf00112g01217, Peaxi162Scf00116g00113, Peaxi162Scf00120g00024,
Peaxi162Scf00120g00088, Peaxi162Scf00125g01022, Peaxi162Scf00127g00111, Peaxi162Scf00127g00166, Peaxi162Scf00128g00124, Peaxi162Scf00128g00218, Peaxi162Scf00128g00436, Peaxi162Scf00128g00742, Peaxi162Scf00128g00930, Peaxi162Scf00128g01335, Peaxi162Scf00128g01411, Peaxi162Scf00128g01523, Peaxi162Scf00128g01777, Peaxi162Scf00129g00735, Peaxi162Scf00129g00737, Peaxi162Scf00129g00742, Peaxi162Scf00129g01327, Peaxi162Scf00129g01676, Peaxi162Scf00130g00114, Peaxi162Scf00130g00930, Peaxi162Scf00130g01015, Peaxi162Scf00131g01514, Peaxi162Scf00132g00523, Peaxi162Scf00134g00614, Peaxi162Scf00145g01311,
Peaxi162Scf00145g01313, Peaxi162Scf00146g01120, Peaxi162Scf00150g00913, Peaxi162Scf00154g00026, Peaxi162Scf00154g00035, Peaxi162Scf00159g00034, Peaxi162Scf00160g00418, Peaxi162Scf00165g00142, Peaxi162Scf00165g01815, Peaxi162Scf00166g00344, Peaxi162Scf00166g00530, Peaxi162Scf00166g00932, Peaxi162Scf00166g01052, Peaxi162Scf00167g01124, Peaxi162Scf00167g01217, Peaxi162Scf00170g01343, Peaxi162Scf00171g00035, Peaxi162Scf00171g00243, Peaxi162Scf00173g00083, Peaxi162Scf00173g00520, Peaxi162Scf00174g00045, Peaxi162Scf00175g00423, Peaxi162Scf00177g00073, Peaxi162Scf00178g00615, Peaxi162Scf00180g00011,
Peaxi162Scf00185g00820, Peaxi162Scf00186g00103, Peaxi162Scf00189g00522, Peaxi162Scf00190g00611, Peaxi162Scf00190t00011, Peaxi162Scf00191g00093, Peaxi162Scf00192g00031, Peaxi162Scf00194g00934, Peaxi162Scf00196g00223, Peaxi162Scf00197g00046, Peaxi162Scf00197g00047, Peaxi162Scf00198g00136, Peaxi162Scf00201g00082, Peaxi162Scf00207g00008, Peaxi162Scf00207g00143, Peaxi162Scf00207g00630, Peaxi162Scf00207g01364, Peaxi162Scf00208t00031, Peaxi162Scf00209g00130, Peaxi162Scf00209g00412, Peaxi162Scf00209g00714, Peaxi162Scf00211g00236, Peaxi162Scf00214g01313, Peaxi162Scf00216g00115, Peaxi162Scf00222g00246,
Peaxi162Scf00224g00514, Peaxi162Scf00232g00419, Peaxi162Scf00235g00418, Peaxi162Scf00248g00116, Peaxi162Scf00249g00062, Peaxi162Scf00251g01217, Peaxi162Scf00252g00221, Peaxi162Scf00254g00215, Peaxi162Scf00254g00421, Peaxi162Scf00258g00117, Peaxi162Scf00259g00126, Peaxi162Scf00263g00083, Peaxi162Scf00268g01017, Peaxi162Scf00269g01617, Peaxi162Scf00270g00061, Peaxi162Scf00270g00071, Peaxi162Scf00271g00614, Peaxi162Scf00281g00012, Peaxi162Scf00282g00075, Peaxi162Scf00282g00338, Peaxi162Scf00285g00444, Peaxi162Scf00285g00820, Peaxi162Scf00286g00338, Peaxi162Scf00286g00439, Peaxi162Scf00288g00045,
Peaxi162Scf00290g00105, Peaxi162Scf00294g01311, Peaxi162Scf00296g00719, Peaxi162Scf00296t00131, Peaxi162Scf00298g01212, Peaxi162Scf00299g00335, Peaxi162Scf00305g01119, Peaxi162Scf00307t00072, Peaxi162Scf00307t00073, Peaxi162Scf00309g00620, Peaxi162Scf00309g00916, Peaxi162Scf00312g00519, Peaxi162Scf00314g00437, Peaxi162Scf00314g00627, Peaxi162Scf00319g00915, Peaxi162Scf00320g00071, Peaxi162Scf00321g00216, Peaxi162Scf00322g00914, Peaxi162Scf00324g00227, Peaxi162Scf00325g00713, Peaxi162Scf00329g00938, Peaxi162Scf00331g00001, Peaxi162Scf00332g00027, Peaxi162Scf00335g01513, Peaxi162Scf00336g00087,
Peaxi162Scf00338g00523, Peaxi162Scf00338g00627, Peaxi162Scf00338g00629, Peaxi162Scf00345g00619, Peaxi162Scf00347g00125, Peaxi162Scf00347g00821, Peaxi162Scf00348g00126, Peaxi162Scf00351g00119, Peaxi162Scf00352g00107, Peaxi162Scf00357g00076, Peaxi162Scf00357g00620, Peaxi162Scf00357t00061, Peaxi162Scf00359g00096, Peaxi162Scf00362g00137, Peaxi162Scf00362g00251, Peaxi162Scf00362g01131, Peaxi162Scf00362g01152, Peaxi162Scf00362g11100, Peaxi162Scf00366g10014, Peaxi162Scf00375g00811, Peaxi162Scf00376g00832, Peaxi162Scf00380g00216, Peaxi162Scf00380g00315, Peaxi162Scf00382g00219, Peaxi162Scf00385g00039,
Peaxi162Scf00387t00041, Peaxi162Scf00389g00942, Peaxi162Scf00390g00125, Peaxi162Scf00390g00528, Peaxi162Scf00392g00730, Peaxi162Scf00399g00810, Peaxi162Scf00408g00712, Peaxi162Scf00417g01111, Peaxi162Scf00424g00414, Peaxi162Scf00433g00412, Peaxi162Scf00437g00611, Peaxi162Scf00437g00635, Peaxi162Scf00439g00049, Peaxi162Scf00441g00413, Peaxi162Scf00444g00429, Peaxi162Scf00445g00089, Peaxi162Scf00445g00102, Peaxi162Scf00450g00858, Peaxi162Scf00451g00722, Peaxi162Scf00452g00724, Peaxi162Scf00454g00327, Peaxi162Scf00461g00116, Peaxi162Scf00466g00711, Peaxi162Scf00473g00082, Peaxi162Scf00477g00055,
Peaxi162Scf00481g00322, Peaxi162Scf00486g00056, Peaxi162Scf00498g00431, Peaxi162Scf00518g00317, Peaxi162Scf00518g00724, Peaxi162Scf00519g00054, Peaxi162Scf00519g00059, Peaxi162Scf00519g00510, Peaxi162Scf00523g00015, Peaxi162Scf00528g00082, Peaxi162Scf00528g00121, Peaxi162Scf00530t00011, Peaxi162Scf00530t00012, Peaxi162Scf00532g00036, Peaxi162Scf00540g00128, Peaxi162Scf00543g00022, Peaxi162Scf00544g00919, Peaxi162Scf00546g00007, Peaxi162Scf00549g00315, Peaxi162Scf00550g00549, Peaxi162Scf00553g00627, Peaxi162Scf00559g00213, Peaxi162Scf00559g00315, Peaxi162Scf00565g00015, Peaxi162Scf00566g00069,
Peaxi162Scf00574g00914, Peaxi162Scf00577g00213, Peaxi162Scf00580g00419, Peaxi162Scf00585g00014, Peaxi162Scf00588g00126, Peaxi162Scf00588g00910, Peaxi162Scf00591t00031, Peaxi162Scf00595g00112, Peaxi162Scf00597g00511, Peaxi162Scf00599g00218, Peaxi162Scf00620g00121, Peaxi162Scf00624g00036, Peaxi162Scf00625g00037, Peaxi162Scf00635g00056, Peaxi162Scf00642g00038, Peaxi162Scf00643g00112, Peaxi162Scf00665g00319, Peaxi162Scf00672g00047, Peaxi162Scf00673g00021, Peaxi162Scf00673g00026, Peaxi162Scf00673g00111, Peaxi162Scf00673g00434, Peaxi162Scf00683g00034, Peaxi162Scf00683g00148, Peaxi162Scf00684g00122,
Peaxi162Scf00685g00124, Peaxi162Scf00686g00043, Peaxi162Scf00687g00611, Peaxi162Scf00688g00009, Peaxi162Scf00688g00024, Peaxi162Scf00689g00017, Peaxi162Scf00689g00564, Peaxi162Scf00689t00021, Peaxi162Scf00690g00025, Peaxi162Scf00691g00215, Peaxi162Scf00699g00521, Peaxi162Scf00700g00017, Peaxi162Scf00700g00067, Peaxi162Scf00700g00226, Peaxi162Scf00701t00051, Peaxi162Scf00707g00004, Peaxi162Scf00717g00001, Peaxi162Scf00724g00004, Peaxi162Scf00745g00014, Peaxi162Scf00751g00044, Peaxi162Scf00756t00001, Peaxi162Scf00760g00127, Peaxi162Scf00767g10014, Peaxi162Scf00780g00012, Peaxi162Scf00786g00015,
Peaxi162Scf00786g00322, Peaxi162Scf00789g00533, Peaxi162Scf00791g00043, Peaxi162Scf00793g00032, Peaxi162Scf00798g00027, Peaxi162Scf00811g00039, Peaxi162Scf00811g00311, Peaxi162Scf00814g00225, Peaxi162Scf00823g00010, Peaxi162Scf00827g00011, Peaxi162Scf00828g00013, Peaxi162Scf00831g00213, Peaxi162Scf00832g10019, Peaxi162Scf00835g00014, Peaxi162Scf00836g00005, Peaxi162Scf00851g00054, Peaxi162Scf00858g00016, Peaxi162Scf00858g00217, Peaxi162Scf00863g00003, Peaxi162Scf00875g00037, Peaxi162Scf00876g00022, Peaxi162Scf00877g00009, Peaxi162Scf00883g00019, Peaxi162Scf00888g00033, Peaxi162Scf00888g00037,
Peaxi162Scf00890g00001, Peaxi162Scf00907g00023, Peaxi162Scf00912g00144, Peaxi162Scf00915g00027, Peaxi162Scf00915g00122, Peaxi162Scf00915g00235, Peaxi162Scf00916g00219, Peaxi162Scf00917g00026, Peaxi162Scf00919g00310, Peaxi162Scf00928g00006, Peaxi162Scf00931g00022, Peaxi162Scf00932g00518, Peaxi162Scf00942g00131, Peaxi162Scf00944g00149, Peaxi162Scf00946g00028, Peaxi162Scf00946g00063, Peaxi162Scf00959g00414, Peaxi162Scf00977t00021, Peaxi162Scf00982g00011, Peaxi162Scf00983g00015, Peaxi162Scf00991g00016, Peaxi162Scf00993g00024, Peaxi162Scf00999t00031, Peaxi162Scf01010g00010, Peaxi162Scf01013g00022,
Peaxi162Scf01029g00036, Peaxi162Scf01038g00005, Peaxi162Scf01058g00153, Peaxi162Scf01058g00157, Peaxi162Scf01060g00139, Peaxi162Scf01061g00008, Peaxi162Scf01069g10012, Peaxi162Scf01070g00124, Peaxi162Scf01073g00115, Peaxi162Scf01087g00127, Peaxi162Scf01100g00012, Peaxi162Scf01101g00007, Peaxi162Scf01108g00331, Peaxi162Scf01123g00228, Peaxi162Scf01159g00229, Peaxi162Scf01161g00322, Peaxi162Scf01167g00120, Peaxi162Scf01191g00004, Peaxi162Scf01205g00180, Peaxi162Scf01216g00039, Peaxi162Scf01257g00026, Peaxi162Scf01260g00117, Peaxi162Scf01266g00031, Peaxi162Scf01302g00033, Peaxi162Scf01312g00019,
Peaxi162Scf01316t00001, Peaxi162Scf01324g00246, Peaxi162Scf01391g00216, Peaxi162Scf01397g00001, Peaxi162Scf01399g00018, Peaxi162Scf01415g00032, Peaxi162Scf01419g00119, Peaxi162Scf01434g00014, Peaxi162Scf01503g00022, Peaxi162Scf01578g00018, Peaxi162Scf01972g00024, Peaxi162Scf01972g00025, Peaxi162Scf02040g00001, Peaxi162Scf02201g00003, Peaxi162Scf03028g00013, Peaxi162Scf03028g00023, Peaxi162Scf03057g00005, Peaxi162Scf03258g00007, Peaxi162Scf03709g00004, Peaxi162Scf17813g00006
